# Sfmbt2
Organism: Rattus norvegicus (translated from human by orthology)
Identifier: A0A8I5Y8B8

Regulation collected from pathway and interaction resources:
Foxp3 regulates transcription of Sfmbt2 [HTRIdb; PMID 20554955]
Binding partners, no direction known: Phc1 [HINT, IntAct; PMID 33961781, 32296183]